Inositol phosphate metabolism - Nostoc edaphicum
KEGG pathway ned00562
Organism: Nostoc edaphicum (Prokaryotes > Bacteria > Cyanobacteriota > Nostoc)
Projected from a reference pathway through KEGG orthologs, so not all of it need apply to this organism.
Class: Metabolism > Carbohydrate metabolism

Reactions
  1D-myo-Inositol 3-phosphate => myo-Inositol. 1D-myo-Inositol 3-phosphate + H2O <=> myo-Inositol + Orthophosphate (R01187, EC 3.1.3.25). Catalysed by myo-inositol-1(or 4)-monophosphatase: HUN01_25000, HUN01_34195.
  Inositol 1-phosphate => myo-Inositol. Inositol 1-phosphate + H2O <=> myo-Inositol + Orthophosphate (R01185, EC 3.1.3.25). Catalysed by myo-inositol-1(or 4)-monophosphatase: HUN01_25000, HUN01_34195.
  Glycerone phosphate => D-Glyceraldehyde 3-phosphate. D-Glyceraldehyde 3-phosphate <=> Glycerone phosphate (R01015, EC 5.3.1.1). Catalysed by triosephosphate isomerase (TIM): HUN01_26105.
  myo-Inositol => D-Glucuronate. myo-Inositol + Oxygen <=> D-Glucuronate + H2O (R01184, EC 1.13.99.1). Catalysed by inositol oxygenase: HUN01_03970.
  myo-Inositol 4-phosphate => myo-Inositol. myo-Inositol 4-phosphate + H2O <=> myo-Inositol + Orthophosphate (R01186, EC 3.1.3.25). Catalysed by myo-inositol-1(or 4)-monophosphatase: HUN01_25000, HUN01_34195.
  Phytic acid => D-myo-Inositol 1,2,4,5,6-pentakisphosphate. Phytic acid + H2O <=> D-myo-Inositol 1,2,4,5,6-pentakisphosphate + Orthophosphate (R03371, EC 3.1.3.8). Catalysed by 3-phytase: HUN01_16735.

Compounds on the reference map, across all species
Acetyl-CoA; D-Glucose 6-phosphate; Glycerone phosphate; D-Glyceraldehyde 3-phosphate; myo-Inositol; D-Glucuronate; 3-Oxopropanoate; D-Tagaturonate; 1,2-Diacyl-sn-glycerol; 2,4,6/3,5-Pentahydroxycyclohexanone; Inositol 1-phosphate; 1-Phosphatidyl-D-myo-inositol; Phytic acid; 1D-myo-Inositol 1,4-bisphosphate; 1D-myo-Inositol 1,3,4-trisphosphate; D-myo-Inositol 1,4,5-trisphosphate; 1D-myo-Inositol 1,3,4,5-tetrakisphosphate; 1-Phosphatidyl-1D-myo-inositol 4-phosphate; 1D-myo-Inositol 1,3,4,5,6-pentakisphosphate; myo-Inositol 4-phosphate; D-Bornesitol; L-Bornesitol; 1D-myo-Inositol 3-phosphate; D-myo-Inositol 1,3-bisphosphate; D-myo-Inositol 3,4-bisphosphate; 3D-3,5/4-Trihydroxycyclohexane-1,2-dione; 1D-myo-Inositol 1,3,4,6-tetrakisphosphate; 1D-myo-Inositol 3,4,5,6-tetrakisphosphate; 1-Phosphatidyl-1D-myo-inositol 3-phosphate; D-myo-Inositol 1,2,4,5,6-pentakisphosphate; Inositol 1,2,3,5,6-pentakisphosphate; 1-Phosphatidyl-D-myo-inositol 4,5-bisphosphate; Phosphatidylinositol-3,4,5-trisphosphate; scyllo-Inositol; 2-Deoxy-5-keto-D-gluconic acid; 2-Deoxy-5-keto-D-gluconic acid 6-phosphate; 1-Phosphatidyl-1D-myo-inositol 3,4-bisphosphate; 1D-myo-Inositol 1,4,5,6-tetrakisphosphate; 1-Phosphatidyl-1D-myo-inositol 3,5-bisphosphate; 1-Phosphatidyl-1D-myo-inositol 5-phosphate; 5-Deoxy-D-glucuronate; CDP-1L-myo-inositol; Bis(1L-myo-inositol)-3,1'-phosphate 1-phosphate; 1D-chiro-Inositol; 1-Keto-D-chiro-inositol; 3-Dehydro-scyllo-inosose; 5-Dehydro-L-gluconate

Related pathways
  Glycolysis / Gluconeogenesis; Citrate cycle (TCA cycle); Pentose and glucuronate interconversions; Glycerophospholipid metabolism
